Protein homeostasis > protein quality control > smallHsp holdase chaperone activities > class-C-II protein
Ceratophyllum demersum, MapMan bin assignment (PLAZA 5.0)

Identifier: 19.1.8.2
Parent bin: Protein homeostasis > protein quality control > smallHsp holdase chaperone activities

Genes assigned to this bin (2):
- CDE10G0904
- CDE12G0467
